Pathway: Lysine degradation - Verrucosispora sp. NA02020
KEGG pathway ver00310
Organism: Verrucosispora sp. NA02020 (Prokaryotes > Bacteria > Actinomycetota > Micromonospora)
Genes are placed on KEGG's reference pathway by orthology. The organism may not use every step.
Class: Metabolism > Amino acid metabolism

Reactions
- 5-Aminopentanoate <=> 5-Oxopentanoate. 5-Aminopentanoate + 2-Oxoglutarate <=> 5-Oxopentanoate + L-Glutamate (R02274, EC 2.6.1.48). Catalysed by 4-aminobutyrate aminotransferase / (S)-3-amino-2-methylpropionate transaminase / 5-aminovalerate transaminase: gabT (HUT12_05765).
- 5-Oxopentanoate <=> Glutarate. 5-Oxopentanoate + NAD+ + H2O <=> Glutarate + NADH + H+ (R02401, EC 1.2.1.20). Catalysed by succinate-semialdehyde dehydrogenase / glutarate-semialdehyde dehydrogenase: HUT12_10285, HUT12_14775, HUT12_26655.
- Glutaryl-CoA => Crotonoyl-CoA. Glutaryl-CoA + Electron-transferring flavoprotein <=> Crotonoyl-CoA + Reduced electron-transferring flavoprotein + CO2 (R02488, EC 1.3.8.6). Catalysed by glutaryl-CoA dehydrogenase: HUT12_03090, HUT12_12750.
- Crotonoyl-CoA => (S)-3-Hydroxybutanoyl-CoA. (S)-3-Hydroxybutanoyl-CoA <=> Crotonoyl-CoA + H2O (R03026, EC 4.2.1.17). Catalysed by enoyl-CoA hydratase: HUT12_07275.
- Acetoacetyl-CoA => Acetyl-CoA. 2 Acetyl-CoA <=> CoA + Acetoacetyl-CoA (R00238, EC 2.3.1.9). Catalysed by acetyl-CoA C-acetyltransferase: HUT12_00875, HUT12_01580, HUT12_04705, HUT12_05515, HUT12_12765, HUT12_26595.
- Enzyme N6-(dihydrolipoyl)lysine => Enzyme N6-(lipoyl)lysine. Enzyme N6-(dihydrolipoyl)lysine + NAD+ <=> Enzyme N6-(lipoyl)lysine + NADH + H+ (R07618, EC 1.8.1.4). Catalysed by dihydrolipoyl dehydrogenase: lpdA (HUT12_24875).
- L-Lysine <=> (3S)-3,6-Diaminohexanoate (R00461, EC 5.4.3.2). Catalysed by lysine 2,3-aminomutase: HUT12_17865.
- (3S)-3,6-Diaminohexanoate <=> (3S,5S)-3,5-Diaminohexanoate (R03275, EC 5.4.3.3). Catalysed by beta-lysine 5,6-aminomutase alpha subunit: HUT12_17880; beta-lysine 5,6-aminomutase beta subunit: HUT12_17885.
- (3S,5S)-3,5-Diaminohexanoate <=> (S)-5-Amino-3-oxohexanoic acid. (3S,5S)-3,5-Diaminohexanoate + H2O + NAD+ <=> (S)-5-Amino-3-oxohexanoic acid + Ammonia + NADH + H+ (R03349, EC 1.4.1.11). Catalysed by L-erythro-3,5-diaminohexanoate dehydrogenase: HUT12_17870.
- (S)-5-Amino-3-oxohexanoic acid => Acetoacetate + L-3-Aminobutyryl-CoA. (S)-5-Amino-3-oxohexanoic acid + Acetyl-CoA <=> L-3-Aminobutyryl-CoA + Acetoacetate (R10564, EC 2.3.1.247). Catalysed by 3-keto-5-aminohexanoate cleavage enzyme: HUT12_29645.
- L-3-Aminobutyryl-CoA => Crotonoyl-CoA. L-3-Aminobutyryl-CoA <=> Crotonoyl-CoA + Ammonia (R03030, EC 4.3.1.14). Catalysed by 3-aminobutyryl-CoA ammonia-lyase: HUT12_17890.
- D-Lysine <=> (2R,5S)-2,5-Diaminohexanoate (R02852, EC 5.4.3.3). Catalysed by beta-lysine 5,6-aminomutase alpha subunit: HUT12_17880; beta-lysine 5,6-aminomutase beta subunit: HUT12_17885.
- 4-Trimethylammoniobutanal => 4-Trimethylammoniobutanoate. 4-Trimethylammoniobutanal + NAD+ + H2O <=> 4-Trimethylammoniobutanoate + NADH + H+ (R03283, EC 1.2.1.3). Catalysed by aldehyde dehydrogenase (NAD+): HUT12_04260, HUT12_14015, HUT12_17280.
